# Pantothenate and CoA biosynthesis - Ottowia sp. oral taxon 894
KEGG pathway oto00770
Organism: Ottowia sp. oral taxon 894 (Prokaryotes > Bacteria > Betaproteobacteria > Ottowia)
Projected from a reference pathway through KEGG orthologs, so not all of it need apply to this organism.
Class: Metabolism > Metabolism of cofactors and vitamins

[Coenzyme A biosynthesis, pantothenate => CoA (module M00120, complete in this genome)]
1. Pantothenate => D-4'-Phosphopantothenate. ATP + Pantothenate <=> ADP + D-4'-Phosphopantothenate (R03018, EC 2.7.1.33). Catalysed by type III pantothenate kinase: ADJ79_03720.
2. D-4'-Phosphopantothenate => (R)-4'-Phosphopantothenoyl-L-cysteine. CTP + D-4'-Phosphopantothenate + L-Cysteine <=> CMP + Diphosphate + (R)-4'-Phosphopantothenoyl-L-cysteine (R04231, EC 6.3.2.5). Catalysed by phosphopantothenoylcysteine decarboxylase / phosphopantothenate---cysteine ligase: ADJ79_09890.
3. (R)-4'-Phosphopantothenoyl-L-cysteine => Pantetheine 4'-phosphate. (R)-4'-Phosphopantothenoyl-L-cysteine <=> Pantetheine 4'-phosphate + CO2 (R03269, EC 4.1.1.36). Catalysed by phosphopantothenoylcysteine decarboxylase / phosphopantothenate---cysteine ligase: ADJ79_09890.
4. Pantetheine 4'-phosphate <=> Dephospho-CoA. ATP + Pantetheine 4'-phosphate <=> Diphosphate + Dephospho-CoA (R03035, EC 2.7.7.3). Catalysed by pantetheine-phosphate adenylyltransferase: ADJ79_09235.
5. Dephospho-CoA => CoA. ATP + Dephospho-CoA <=> ADP + CoA (R00130, EC 2.7.1.24). Catalysed by dephospho-CoA kinase: ADJ79_09975.

[Further reactions]
L-Valine <=> 3-Methyl-2-oxobutanoic acid. L-Valine + 2-Oxoglutarate <=> 3-Methyl-2-oxobutanoic acid + L-Glutamate (R01214, EC 2.6.1.42). Catalysed by branched-chain amino acid aminotransferase: ADJ79_04815.
CoA + Apo-[acyl-carrier protein] => Acyl-carrier protein + Adenosine 3',5'-bisphosphate. CoA + Apo-[acyl-carrier protein] <=> Adenosine 3',5'-bisphosphate + Acyl-carrier protein (R01625, EC 2.7.8.7). Catalysed by holo-[acyl-carrier protein] synthase: ADJ79_01020.
Pyruvate => (S)-2-Acetolactate. (S)-2-Acetolactate + CO2 <=> 2 Pyruvate (R00226, EC 2.2.1.6). Catalysed by acetolactate synthase I/II/III large subunit: ADJ79_07380; acetolactate synthase I/III small subunit: ADJ79_07385.
(S)-2-Acetolactate => (R)-2,3-Dihydroxy-3-methylbutanoate. (R)-2,3-Dihydroxy-3-methylbutanoate + NADP+ <=> (S)-2-Acetolactate + NADPH + H+ (R04439, EC 1.1.1.86). Catalysed by ketol-acid reductoisomerase: ADJ79_07395.
(R)-2,3-Dihydroxy-3-methylbutanoate => 3-Methyl-2-oxobutanoic acid. (R)-2,3-Dihydroxy-3-methylbutanoate <=> 3-Methyl-2-oxobutanoic acid + H2O (R04441, EC 4.2.1.9). Catalysed by dihydroxy-acid dehydratase: ADJ79_01835.
Pantetheine => Pantetheine 4'-phosphate. ATP + Pantetheine <=> ADP + Pantetheine 4'-phosphate (R02971, EC 2.7.1.33). Catalysed by type III pantothenate kinase: ADJ79_03720.
N-((R)-Pantothenoyl)-L-cysteine => (R)-4'-Phosphopantothenoyl-L-cysteine. ATP + N-((R)-Pantothenoyl)-L-cysteine <=> ADP + (R)-4'-Phosphopantothenoyl-L-cysteine (R04391, EC 2.7.1.33). Catalysed by type III pantothenate kinase: ADJ79_03720.

[Modules complete in this genome]
Valine/isoleucine biosynthesis, pyruvate => valine / 2-oxobutanoate => isoleucine (M00019)
Coenzyme A biosynthesis, pantothenate => CoA (M00120)
